# Cell wall organisation > hemicellulose > heteromannan

Organism: Actinidia chinensis
Source: MapMan bin assignment (PLAZA 5.0)

Cell wall organisation > hemicellulose > heteromannan > biosynthesis (27):
Actinidia08773 Actinidia36428 Actinidia38506 Actinidia08745 Actinidia38796 Actinidia00639 Actinidia21424 Actinidia34536 Actinidia16418 Actinidia29963 Actinidia21872 Actinidia24183 Actinidia11399 Actinidia06037 Actinidia39876 Actinidia20588 Actinidia08771 Actinidia32847 Actinidia07210 Actinidia34309 Actinidia18136 Actinidia14777 Actinidia16419 Actinidia18571 Actinidia17984
Actinidia27598 Actinidia06709

Cell wall organisation > hemicellulose > heteromannan > modification and degradation (12):
Actinidia30470, Actinidia15349, Actinidia22527, Actinidia19198, Actinidia32569, Actinidia29025, Actinidia29379, Actinidia39319, Actinidia06354, Actinidia29378, Actinidia11499, Actinidia20799

Identifier: 21.2.3
Parent bin: Cell wall organisation > hemicellulose
Child terms with annotated genes: Cell wall organisation > hemicellulose > heteromannan > biosynthesis (27); Cell wall organisation > hemicellulose > heteromannan > modification and degradation (12)
